L-threonine biosynthesis in Capnocytophaga ochracea DSM 7271

Class: Amino-acid biosynthesis. Proteins placed by automatic annotation (unreviewed entries).

Sub-pathway: L-threonine from L-aspartate
Step 1 of 5: aspartate kinase (EC 2.7.2.4). Genes: Coch_0283 (C7M5N6)
  L-aspartate + ATP = 4-phospho-L-aspartate + ADP [RHEA:23776]
Step 1 of 5: aspartate kinase (EC 2.7.2.4); homoserine dehydrogenase (EC 1.1.1.3). Genes: Coch_0411 (C7M6I6)
  L-aspartate + ATP = 4-phospho-L-aspartate + ADP [RHEA:23776]
  L-homoserine + NAD(+) = L-aspartate 4-semialdehyde + NADH + H(+) [RHEA:15757]
  L-homoserine + NADP(+) = L-aspartate 4-semialdehyde + NADPH + H(+) [RHEA:15761]
Step 2 of 5: aspartate-semialdehyde dehydrogenase (EC 1.2.1.11). Genes: asd (Coch_1863, C7M8M9)
  L-aspartate 4-semialdehyde + phosphate + NADP(+) = 4-phospho-L-aspartate + NADPH + H(+) [RHEA:24284]
